Organism: Virgibacillus chiguensis. Proteins placed by automatic annotation (unreviewed entries).

Sub-pathway: (S)-malate from fumarate
Step 1 of 1: fumarate hydratase (EC 4.2.1.2). Genes: fumC (SAMN05421807_103175, A0A1M5PQW1)
  (S)-malate = fumarate + H2O [RHEA:12460]

Sub-pathway: isocitrate from oxaloacetate
Step 1 of 2: citrate synthase (unknown stereospecificity) (EC 2.3.3.16); citrate (Si)-synthase (EC 2.3.3.1). Genes: SAMN05421807_11174 (A0A1M5V283), SAMN05421807_1215 (A0A1M5X4K7), SAMN05421807_12142 (A0A1M5X553)
  oxaloacetate + acetyl-CoA + H2O = citrate + CoA + H(+) [RHEA:16845]
Step 2 of 2: aconitate hydratase (EC 4.2.1.3). Genes: SAMN05421807_10123 (A0A1M5L6U4)
  citrate = D-threo-isocitrate [RHEA:10336]

Sub-pathway: succinate from succinyl-CoA (ligase route)
Step 1 of 1: succinate--CoA ligase (ADP-forming) (EC 6.2.1.5); succinate--CoA ligase (GDP-forming) (EC 6.2.1.4). Genes: sucD (SAMN05421807_102115, A0A1M5N9L0), sucC (SAMN05421807_102116, A0A1M5NAG7)
  succinate + ATP + CoA = succinyl-CoA + ADP + phosphate [RHEA:17661]
  GTP + succinate + CoA = succinyl-CoA + GDP + phosphate [RHEA:22120]

Pathway: tricarboxylic acid cycle (carbohydrate metabolism) in Virgibacillus chiguensis.
